Bacterial chemotaxis - Pampinifervens diazotrophicum
KEGG pathway pdiz02030
Organism: Pampinifervens diazotrophicum (Prokaryotes > Bacteria > Aquificota > Pampinifervens)
The steps and any description are KEGG's general ones. This genome's genes are matched to them by orthology.
Only part of this genome's gene assignments is listed here.
Class: Cellular Processes > Cell motility

## Interactions and regulation (reference wiring, genes placed by orthology)
* Key: -> activation, -| inhibition, => induced expression, =| repressed expression, --- binding, -+- dissociation, ..> indirect effect, -/- lost interaction, ... state change.
* IAE16_07370 [cheA] -> cheB (phosphorylation)

## Genes
* fliG (IAE16_04935): flagellar motor switch protein FliG [K02410]
* IAE16_07405: FliM/FliN family flagellar motor switch protein [K02416]
* IAE16_07370: chemotaxis protein CheA [K03407; EC 2.7.13.3]
* cheB (IAE16_07325): two-component system, chemotaxis family, protein-glutamate methylesterase/glutaminase [K03412; EC 3.1.1.61, 3.5.1.44]
